# Cytoskeleton organisation > cytoskeleton-plasma membrane-cell wall interface

Organism: Oryza sativa Japonica Group
Source: MapMan bin assignment (MapMan store resource 541)

Cytoskeleton organisation > cytoskeleton-plasma membrane-cell wall interface > integrin-like protein (AT14a) (2):
LOC107277196, LOC4331959

Cytoskeleton organisation > cytoskeleton-plasma membrane-cell wall interface > regulatory protein (IQD13) of microtubule-plasma membrane linkage (1):
LOC4324972

Identifier: 20.6
Parent bin: Cytoskeleton organisation
Child terms with annotated genes: Cytoskeleton organisation > cytoskeleton-plasma membrane-cell wall interface > integrin-like protein (AT14a) (2); Cytoskeleton organisation > cytoskeleton-plasma membrane-cell wall interface > regulatory protein (IQD13) of microtubule-plasma membrane linkage (1)
